MapMan bin: Lipid metabolism > lipid degradation > glycerol metabolism > glycerol kinase
Species: Lupinus albus
Database: MapMan bin assignment (PLAZA 5.0)
Identifier: 5.7.4.2
Parent bin: Lipid metabolism > lipid degradation > glycerol metabolism

Genes assigned to this bin (3):
- Lalb_Chr01g0012271
- Lalb_Chr04g0262301
- Lalb_Chr25g0279091
